Pathway: Mismatch repair - Sodalis praecaptivus
KEGG pathway sod03430
Organism: Sodalis praecaptivus (Prokaryotes > Bacteria > Enterobacteria > Sodalis)
Projected from a reference pathway through KEGG orthologs, so not all of it need apply to this organism.
Class: Genetic Information Processing > Replication and repair

Genes
  mutS (Sant_3241): DNA mismatch repair protein [K03555]
  mutL (Sant_3512): DNA mismatch repair protein [K03572]
  mutH (Sant_0851): DNA mismatch repair endonuclease [K03573]
  uvrD (Sant_0334): DNA-dependent helicase II [K03657; EC 5.6.2.4]
  sbcB (Sant_1487): Exonuclease I [K01141; EC 3.1.11.1]
  xseA (Sant_1151): Exodeoxyribonuclease VII large subunit [K03601; EC 3.1.11.6]
  xseB (Sant_3015): Exodeoxyribonuclease VII small subunit [K03602; EC 3.1.11.6]
  exoX (Sant_1705): Exodeoxyribonuclease X [K10857; EC 3.1.11.-]
  recJ (Sant_0790): SsDNA exonuclease [K07462; EC 3.1.-.-]
  ssb (Sant_3860): Single-strand DNA-binding protein [K03111]
  dnaE (Sant_0911): DNA polymerase III, subunit alpha [K02337; EC 2.7.7.7]
  dnaN (Sant_0078): DNA polymerase III beta-subunit [K02338; EC 2.7.7.7]
  dnaX (Sant_2975): DNA polymerase III subunits gamma and tau [K02343; EC 2.7.7.7]
  holA (Sant_2821): DNA polymerase III subunit delta [K02340; EC 2.7.7.7]
  holB (Sant_2472): DNA polymerase III, delta prime subunit [K02341; EC 2.7.7.7]
  dnaQ (Sant_3157): DNA polymerase III subunit epsilon [K02342; EC 2.7.7.7]
  holE (Sant_1706): DNA polymerase III subunit theta [K02345; EC 2.7.7.7]
  holC (Sant_3825): DNA polymerase III subunit chi [K02339; EC 2.7.7.7]
  holD (Sant_3434): DNA polymerase III subunit psi [K02344; EC 2.7.7.7]
  ligA (Sant_1246): NAD-dependent DNA ligase [K01972; EC 6.5.1.2]
  dam (Sant_0386): DNA adenine methylase [K06223; EC 2.1.1.72]
